Organism: Intoshia linei. Proteins placed by automatic annotation (unreviewed entries).

Member: L-serine-phosphatidylethanolamine phosphatidyltransferase (EC 2.7.8.29). Genes: A3Q56_01429 (A0A177B9H0)
  a 1,2-diacyl-sn-glycero-3-phosphoethanolamine + L-serine = a 1,2-diacyl-sn-glycero-3-phospho-L-serine + ethanolamine [RHEA:27606]
  1-octadecanoyl-2-(4Z,7Z,10Z,13Z,16Z,19Z-docosahexaenoyl)-sn-glycero-3-phosphoethanolamine + L-serine = 1-octadecanoyl-2-(4Z,7Z,10Z,13Z,16Z,19Z-docosahexaenoyl)-sn-glycero-3-phosphoserine + ethanolamine [RHEA:41492]
  1-hexadecanoyl-2-(4Z,7Z,10Z,13Z,16Z,19Z-docosahexaenoyl)-sn-glycero-3-phosphoethanolamine + L-serine = 1-hexadecanoyl-2-(4Z,7Z,10Z,13Z,16Z,19Z-docosahexaenoyl)-sn-glycero-3-phosphoserine + ethanolamine [RHEA:41488]
  1-(1Z-octadecenyl)-2-(5Z,8Z,11Z,14Z- eicosatetraenoyl)-sn-glycero-3-phosphoethanolamine + L-serine = 1-(1Z-octadecenyl)-2-(5Z,8Z,11Z,14Z-eicosatetraenoyl)-sn-glycero-3-phospho-L-serine + ethanolamine [RHEA:41604]
  1-hexadecanoyl-2-(9Z-octadecenoyl)-sn-glycero-3-phosphoethanolamine + L-serine = 1-hexadecanoyl-2-(9Z-octadecenoyl)-sn-glycero-3-phospho-L-serine + ethanolamine [RHEA:41484]
  1-(1Z-octadecenyl)-2-(4Z,7Z,10Z,13Z,16Z,19Z-docosahexaenoyl)-sn-glycero-3-phosphoethanolamine + L-serine = 1-(1Z-octadecenyl)-2-(4Z,7Z,10Z,13Z,16Z,19Z-docosahexaenoyl)-sn-glycero-3-phospho-L-serine + ethanolamine [RHEA:41496]
  1-(1Z-octadecenyl)-2-(9Z-octadecenoyl)-sn-glycero-3-phosphoethanolamine + L-serine = 1-(1Z-octadecenyl)-2-(9Z-octadecenoyl)-sn-glycero-3-phospho-L-serine + ethanolamine [RHEA:41600]
  1-octadecanoyl-2-(9Z-octadecenoyl)-sn-glycero-3-phosphoethanolamine + L-serine = 1-octadecanoyl-2-(9Z-octadecenoyl)-sn-glycero-3-phospho-L-serine + ethanolamine [RHEA:40795]
  1-octadecanoyl-2-(5Z,8Z,11Z,14Z)-eicosatetraenoyl-sn-glycero-3-phosphoethanolamine + L-serine = 1-octadecanoyl-2-(5Z,8Z,11Z,14Z)-eicosatetraenoyl-sn-glycero-3-phosphoserine + ethanolamine [RHEA:41500]

Pathway: phosphatidylserine biosynthesis (phospholipid metabolism) in Intoshia linei.
